A KEGG organism pathway
Organism: Thermoflexus hugenholtzii (Prokaryotes > Bacteria > Chloroflexota > Thermoflexus)
The steps and any description are KEGG's general ones. This genome's genes are matched to them by orthology.
Only part of this genome's gene assignments is listed here.

Reactions
- D-Ribose 5-phosphate + D-Glyceraldehyde 3-phosphate + L-Glutamine => Pyridoxal phosphate. D-Ribose 5-phosphate + D-Glyceraldehyde 3-phosphate + L-Glutamine <=> Pyridoxal phosphate + L-Glutamate + 3 H2O + Orthophosphate (R10089, EC 4.3.3.6). Catalysed by pyridoxal 5'-phosphate synthase pdxS subunit: pdxS (KNN16_09000); pyridoxal 5'-phosphate synthase pdxT subunit: pdxT (KNN16_08995).

This pathway is Vitamin B6 metabolism - Thermoflexus hugenholtzii.
KEGG pathway thug00750
Class: Metabolism > Metabolism of cofactors and vitamins

Modules complete in this genome
- Pyridoxal phosphate biosynthesis, R5P + glyceraldehyde-3P + glutamine => pyridoxal-P (M00916)
